pentose phosphate pathway (partial) in Enterocloster clostridioformis
Subsystem of YL32 (AGStecher/OMM12-Resource), a genome-scale metabolic model of Enterocloster clostridioformis. It holds 10 reactions and 2 genes.

reaction | equation | compartment | EC | gene rule | PMID
D-Ribulose-5-phosphate 3-epimerase | D-Ribulose5-phosphate <=> D-Xylulose5-phosphate | cytosol | 5.1.3.1 | QQR00372_1 | -
D-Fructose 6-phosphate:D-glyceraldehyde-3-phosphate glycolaldehyde transferase | D-fructose-6-phosphate + Glyceraldehyde3-phosphate <=> D-Xylulose5-phosphate + D-Erythrose4-phosphate | cytosol | 2.2.1.1 | QQQ99299_1 | -
Sedoheptulose-7-phosphate:D-glyceraldehyde-3-phosphate glycolaldehyde transferase | Glyceraldehyde3-phosphate + Sedoheptulose7-phosphate <=> ribose-5-phosphate + D-Xylulose5-phosphate | cytosol | 2.2.1.1 | QQQ99299_1 | -
sedoheptulose-7-phosphate:D-glyceraldehyde-3-phosphate glycolaldehydetransferase | ribose-5-phosphate + Aminofructose 6-phosphate <=> Sedoheptulose7-phosphate + Iminoerythrose 4-phosphate | cytosol | 2.2.1.1 | QQQ99299_1 | -
D-Sedoheptulose-7-phosphate:thiamin diphosphate glycolaldehydetransferase | TPP + Sedoheptulose7-phosphate <=> ribose-5-phosphate + 2-(1,2-Dihydroxyethyl)-TPP | cytosol | 2.2.1.1 | QQQ99299_1 | -
D-xylulose-5-phosphate:thiamin diphosphate glycolaldehydetransferase | TPP + D-Xylulose5-phosphate <=> Glyceraldehyde3-phosphate + 2-(1,2-Dihydroxyethyl)-TPP | cytosol | 2.2.1.1 | QQQ99299_1 | -
Sedoheptulose-7-phosphate:D-glyceraldehyde-3-phosphate glycolaldehyde transferase | Glyceraldehyde3-phosphate + Sedoheptulose7-phosphate <=> D-Xylulose5-phosphate + alpha-D-Ribose 5-phosphate | cytosol | 2.2.1.1 | QQQ99299_1 | -
beta-D-Fructose 6-phosphate:D-glyceraldehyde-3-phosphate glycolaldehyde transferase | Glyceraldehyde3-phosphate + 6-O-phosphonato-beta-D-fructofuranose <=> D-Xylulose5-phosphate + D-Erythrose4-phosphate | cytosol | 2.2.1.1 | QQQ99299_1 | -
sedoheptulose-7-phosphate:D-glyceraldehyde-3-phosphate glycolaldehydetransferase | Aminofructose 6-phosphate + alpha-D-Ribose 5-phosphate <=> Sedoheptulose7-phosphate + Iminoerythrose 4-phosphate | cytosol | 2.2.1.1 | QQQ99299_1 | -
D-Sedoheptulose-7-phosphate:thiamin diphosphate glycolaldehydetransferase | TPP + Sedoheptulose7-phosphate <=> 2-(1,2-Dihydroxyethyl)-TPP + alpha-D-Ribose 5-phosphate | cytosol | 2.2.1.1 | QQQ99299_1 | -